# beta-Lactam resistance - Kiritimatiella glycovorans
KEGG pathway vbl01501
Organism: Kiritimatiella glycovorans (Prokaryotes > Bacteria > Kiritimatiellota > Kiritimatiella)
Projected from a reference pathway through KEGG orthologs, so not all of it need apply to this organism.
Class: Human Diseases > Drug resistance: antimicrobial

## Interactions and regulation (reference wiring, genes placed by orthology)
  Key: -> activation, -| inhibition, => induced expression, =| repressed expression, --- binding, -+- dissociation, ..> indirect effect, -/- lost interaction, ... state change.
  beta-Lactam antibiotics -| L21SP4_01002 [mrdA]; ftsI; the complex of mdtA_2 + ttgI group (ttgI, cusC, L21SP4_00771 [tolC], L21SP4_01905 [tolC])

## Genes
  mdtA_2 (L21SP4_00770): Multidrug transporter MdtA [K03585]
  ttgI (L21SP4_00720): Toluene efflux pump outer membrane protein TtgI precursor [K18139]
  cusC (L21SP4_01572): Cation efflux system protein CusC precursor [K18139]
  L21SP4_00771: outer membrane channel protein [K12340]
  L21SP4_01905: outer membrane channel protein [K12340]
  L21SP4_01002: Cell division protein FtsI (Peptidoglycan synthetase) [K05515; EC 3.4.16.4]
  ftsI (L21SP4_01763): Peptidoglycan synthase FtsI precursor [K03587; EC 3.4.16.4]
